Phospholipid metabolism in Acetitomaculum ruminis DSM 5522

Class: Lipid metabolism. Proteins placed by automatic annotation (unreviewed entries).

Member: acyl phosphate:glycerol-3-phosphate acyltransferase (EC 2.3.1.275). Genes: plsY (SAMN05216249_102102, A0A1I0VNK5)
  an acyl phosphate + sn-glycerol 3-phosphate = a 1-acyl-sn-glycero-3-phosphate + phosphate [RHEA:34075]
Member: phosphate acyltransferase (EC 2.3.1.274). Genes: plsX (SAMN05216249_102127, A0A1I0VQ01)
  a fatty acyl-[ACP] + phosphate = an acyl phosphate + holo-[ACP] [RHEA:42292]
